Organism: Thetidibacter halocola. Proteins placed by automatic annotation (unreviewed entries).

Sub-pathway: lipid IV(A) from (3R)-3-hydroxytetradecanoyl-[acyl-carrier-protein] and UDP-N-acetyl-alpha-D-glucosamine
Step 1 of 6: acyl-[acyl-carrier-protein]--UDP-N-acetylglucosamine O-acyltransferase (EC 2.3.1.129). Genes: lpxA (KB874_01830, A0A8J7W8I0)
  a (3R)-hydroxyacyl-[ACP] + UDP-N-acetyl-alpha-D-glucosamine = a UDP-3-O-[(3R)-3-hydroxyacyl]-N-acetyl-alpha-D-glucosamine + holo-[ACP] [RHEA:67812]
Step 2 of 6: UDP-3-O-acyl-N-acetylglucosamine deacetylase (EC 3.5.1.108). Genes: lpxC (KB874_03500, A0A8J7W912)
  a UDP-3-O-[(3R)-3-hydroxyacyl]-N-acetyl-alpha-D-glucosamine + H2O = a UDP-3-O-[(3R)-3-hydroxyacyl]-alpha-D-glucosamine + acetate [RHEA:67816]
Step 6 of 6: tetraacyldisaccharide 4'-kinase (EC 2.7.1.130). Genes: lpxK (KB874_15320, A0A8J7WES0)
  a lipid A disaccharide + ATP = a lipid IVA + ADP + H(+) [RHEA:67840]

Pathway: lipid IV(A) biosynthesis (glycolipid biosynthesis) in Thetidibacter halocola.
